Oxidoreductases: acting on the CH-OH group of donors (EC 1.1) in the metabolic network rhea_ENTFA of Enterococcus faecalis (strain ATCC 700802 / V583)

- L-lactate dehydrogenase: NADH + H(+) + pyruvate <=> NAD(+) + (S)-lactate [generic compartment 1]. Genes: EF_0255 or EF_0641. EC 1.1.1.27
- mannitol-1-phosphate 5-dehydrogenase: beta-D-fructose 6-phosphate + NADH + H(+) <=> D-mannitol 1-phosphate + NAD(+) [generic compartment 1]. Genes: EF_0413. EC 1.1.1.17
- glycerol-3-phosphate dehydrogenase [NAD(P)(+)]: NADH + H(+) + dihydroxyacetone phosphate <=> NAD(+) + sn-glycerol 3-phosphate [generic compartment 1]. Genes: EF_1747. EC 1.1.1.94
- glycerol-3-phosphate dehydrogenase [NAD(P)(+)]: NADP(+) + sn-glycerol 3-phosphate <=> NADPH + H(+) + dihydroxyacetone phosphate [generic compartment 1]. Genes: EF_1747. EC 1.1.1.94
